Organism: Neisseria bacilliformis ATCC BAA-1200. Proteins placed by automatic annotation (unreviewed entries).

Sub-pathway: 5-phospho-alpha-D-ribose 1-diphosphate from D-ribose 5-phosphate (route I)
Step 1 of 1: ribose-phosphate diphosphokinase (EC 2.7.6.1). Genes: prs (HMPREF9123_1431, F2BCH6)
  D-ribose 5-phosphate + ATP = 5-phospho-alpha-D-ribose 1-diphosphate + AMP + H(+) [RHEA:15609]

Pathway: 5-phospho-alpha-D-ribose 1-diphosphate biosynthesis (metabolic intermediate biosynthesis) in Neisseria bacilliformis ATCC BAA-1200.
